MapMan bin: Enzyme classification > EC_2 transferases > EC_2.4 glycosyltransferase
Species: Physcomitrium patens
Database: MapMan bin assignment (MapMan store resource 542)
Identifier: 50.2.4
Parent bin: Enzyme classification > EC_2 transferases

Genes assigned to this bin (58):
- pp3c5_15800v3.1
- pp3c8_19540v3.1
- pp3c16_21040v3.1
- pp3c12_21260v3.1
- pp3c24_13310v3.1
- pp3c23_15190v3.1
- pp3c16_20890v3.1
- pp3c6_490v3.1
- pp3c20_16410v3.1
- pp3c11_15280v3.1
- pp3c14_15170v3.1
- pp3c18_8300v3.1
- pp3c23_12020v3.1
- pp3c9_4000v3.1
- pp3c9_7620v3.1
- pp3c14_17100v3.1
- pp3c24_4230v3.1
- pp3c9_18300v3.1
- pp3c27_6100v3.1
- pp3c25_10760v3.1
- pp3c3_9730v3.1
- pp3c4_13320v3.1
- pp3c9_18180v3.1
- pp3c25_4050v3.1
- pp3c23_15150v3.1
- pp3c16_5590v3.1
- pp3c13_11910v3.1
- pp3c6_520v3.1
- pp3c26_9010v3.1
- pp3c11_4850v3.1
- pp3c6_8960v3.1
- pp3c17_5450v3.1
- pp3c16_9070v3.1
- pp3c2_1380v3.1
- pp3c25_6990v3.1
- pp3c15_6880v3.1
- pp3c25_4070v3.1
- pp3c10_10730v3.1
- pp3c17_3060v3.1
- pp3c9_3880v3.1
- pp3c6_600v3.1
- pp3c1_2420v3.1
- pp3c12_18470v3.1
- pp3c19_11790v3.1
- pp3c11_17560v3.1
- pp3c16_19530v3.1
- pp3c6_14940v3.1
- pp3c25_10500v3.1
- pp3c7_15250v3.1
- pp3c1_6260v3.1
- pp3c21_9420v3.1
- pp3c10_13310v3.1
- pp3c6_480v3.1
- pp3c5_19530v3.1
- pp3c24_8200v3.1
- pp3c16_20960v3.1
- pp3c16_19150v3.1
- pp3c6_10100v3.1
